Pyrimidine degradation in Polyangium aurulentum SDU3-1

Genome GCF_005144635.2 (Myxococcota); 7 of 7 orthologous groups present.

- SsuD, Pyrimidine monooxygenase RutA (COG2141; EC 1.14.99.46): E8A73_RS04635 (WP_136920896.1, 333 aa), E8A73_RS30020 (WP_136917957.1, 333 aa), E8A73_RS38815 (WP_136925862.1, 324 aa), E8A73_RS46655 (WP_136922533.1, 394 aa), E8A73_RS48370 (WP_136922235.1, 356 aa)
  (1) uracil + FMNH2 + NADH + O2 = (Z)-3-ureidoacrylate + FMN + NAD(+) + H2O + H(+). (2) thymine + FMNH2 + NADH + O2 = (Z)-2-methylureidoacrylate + FMN + NAD(+) + H2O + H(+)
- PncA, Ureidoacrylate amidohydrolase (COG1335; EC 3.5.1.110): E8A73_RS01260 (WP_136926180.1, 220 aa), E8A73_RS03570 (WP_169508061.1, 241 aa), E8A73_RS05225 (WP_248913872.1, 197 aa), E8A73_RS05475 (WP_136920753.1, 208 aa), E8A73_RS05515 (WP_136920747.1, 184 aa), E8A73_RS05520 (WP_136920746.1, 205 aa), E8A73_RS10155 (WP_136926563.1, 185 aa), E8A73_RS29550 (WP_136917870.1, 225 aa), E8A73_RS34720 (WP_235879699.1, 216 aa), E8A73_RS41265 (WP_136922943.1, 184 aa)
  (1) (Z)-3-ureidoacrylate + H2O + H(+) = (Z)-3-aminoacrylate + NH4(+) + CO2. (2) (Z)-2-methylureidoacrylate + H2O + H(+) = (Z)-2-methylaminoacrylate + NH4(+) + CO2
- RidA, Enamine deaminase RidA (COG0251; EC 3.5.99.10): E8A73_RS06350 (WP_136924968.1, 134 aa), E8A73_RS10095 (WP_136926574.1, 130 aa), E8A73_RS27150 (WP_136925772.1, 137 aa), E8A73_RS37715 (WP_136926682.1, 135 aa)
  (1) 2-iminobutanoate + H2O = 2-oxobutanoate + NH4(+). (2) 2-iminopropanoate + H2O = pyruvate + NH4(+)
- NfnB, Malonic semialdehyde reductase (COG0778; EC 1.1.1.298): E8A73_RS01230 (WP_136926620.1, 221 aa), E8A73_RS35465 (WP_136918929.1, 196 aa), E8A73_RS46170 (WP_136926327.1, 194 aa)
  3-hydroxypropanoate + NADP(+) = 3-oxopropanoate + NADPH + H(+)
- YdfG, 3-hydroxy acid dehydrogenase (COG4221; 1.1.1.298;EC 1.1.1.381): E8A73_RS02370 (WP_136926043.1, 294 aa), E8A73_RS38800 (WP_136925864.1, 246 aa), E8A73_RS43725 (WP_136922148.1, 259 aa), E8A73_RS44845 (WP_136921958.1, 275 aa), E8A73_RS45430 (WP_136921846.1, 236 aa)
  3-hydroxypropanoate + NADP(+) = 3-oxopropanoate + NADPH + H(+); L-allo-threonine + NADP(+) = aminoacetone + CO2 + NADPH
- RutF, NADH-flavin reductase (COG1853; EC 1.5.1.42): E8A73_RS12325 (WP_136925676.1, 181 aa), E8A73_RS12705 (WP_136925447.1, 391 aa)
  FMNH2 + NAD(+) = FMN + NADH + 2 H(+)
- UraA, Xanthine/uracil permease (COG2233): E8A73_RS40510 (WP_136922806.1, 442 aa)
